# Ascorbate and aldarate metabolism - Orbus sturtevantii
KEGG pathway osv00053
Organism: Orbus sturtevantii (Prokaryotes > Bacteria > other Gammaproteobacteria > Orbus)
Projected from a reference pathway through KEGG orthologs, so not all of it need apply to this organism.
Only part of this genome's gene assignments is listed here.
Class: Metabolism > Carbohydrate metabolism

Reactions
* L-Ascorbate 6-phosphate => 3-Dehydro-L-gulonate 6-phosphate. L-Ascorbate 6-phosphate + H2O <=> 3-Dehydro-L-gulonate 6-phosphate (R07677, EC 3.1.1.-). Catalysed by L-ascorbate 6-phosphate lactonase: ulaG (RHO12_00035).
* D-Glucarate <=> 5-Dehydro-4-deoxy-D-glucarate. D-Glucarate <=> 5-Dehydro-4-deoxy-D-glucarate + H2O (R02752, EC 4.2.1.40). Catalysed by glucarate dehydratase: gudD (RHO12_07395).
* 5-Dehydro-4-deoxy-D-glucarate <=> 2-Hydroxy-3-oxopropanoate + Pyruvate. 5-Dehydro-4-deoxy-D-glucarate <=> Pyruvate + 2-Hydroxy-3-oxopropanoate (R02754, EC 4.1.2.20). Catalysed by 2-dehydro-3-deoxyglucarate aldolase: garL (RHO12_07400).
* 2-Hydroxy-3-oxopropanoate + Pyruvate <=> 2-Dehydro-3-deoxy-D-glucarate (R03277, EC 4.1.2.20). Catalysed by 2-dehydro-3-deoxyglucarate aldolase: garL.
* D-Glucarate <=> 2-Dehydro-3-deoxy-D-glucarate. D-Glucarate <=> 2-Dehydro-3-deoxy-D-glucarate + H2O (R08056, EC 4.2.1.40). Catalysed by glucarate dehydratase: gudD.
* D-Galactarate <=> 5-Dehydro-4-deoxy-D-glucarate. D-Galactarate <=> 5-Dehydro-4-deoxy-D-glucarate + H2O (R05608, EC 4.2.1.42). Catalysed by galactarate dehydratase: garD (RHO12_07380).

Modules complete in this genome
* Ascorbate degradation, ascorbate => D-xylulose-5P (M00550)
